L-tryptophan degradation via kynurenine pathway in Saccharopolyspora flava

Class: Amino-acid degradation. Proteins placed by automatic annotation (unreviewed entries).

Sub-pathway: L-kynurenine from L-tryptophan
Step 1 of 2: tryptophan 2,3-dioxygenase (EC 1.13.11.11). Genes: kynA (SAMN05660874_01025, A0A1I6PQU7)
  L-tryptophan + O2 = N-formyl-L-kynurenine [RHEA:24536]
